Organism: Manihot esculenta
Source: MapMan bin assignment (MapMan store resource 540)

D-galactokinase (2):
- LOC110602178 (galactokinase)
- LOC110610320 (galactokinase)

MapMan bin: Carbohydrate metabolism > galactose metabolism
Identifier: 3.7
Parent bin: Carbohydrate metabolism
Child terms with annotated genes: Carbohydrate metabolism > galactose metabolism > D-galactokinase (2)
